L-homocysteine biosynthesis in Kangiella profundi

Class: Amino-acid biosynthesis. Proteins placed by automatic annotation (unreviewed entries).

Sub-pathway: L-homocysteine from S-adenosyl-L-homocysteine
Step 1 of 1: adenosylhomocysteinase (EC 3.13.2.1). Genes: ahcY (CW740_00930, A0A2K9AN83)
  S-adenosyl-L-homocysteine + H2O = L-homocysteine + adenosine [RHEA:21708]
